Organism: Arabidopsis thaliana
Source: MapMan bin assignment (MapMan store resource 532)

Genes assigned to this bin (2):
- AT3G47980 (Integral membrane HPP family protein)
- AT5G62720 (Integral membrane HPP family protein)

MapMan bin: Solute transport > carrier-mediated transport > plastidial nitrite transporter (NITR2)
Identifier: 24.2.23
Parent bin: Solute transport > carrier-mediated transport
